A KEGG organism pathway
Organism: Cytobacillus dafuensis (Prokaryotes > Bacteria > Bacilli > Cytobacillus)
Projected from a reference pathway through KEGG orthologs, so not all of it need apply to this organism.
Only part of this genome's gene assignments is listed here.

## Reaction sequence 1 (genes listed for only part of it)
1) Tetrahydrofolate <=> 5,10-Methylenetetrahydrofolate. 5,10-Methylenetetrahydrofolate + Glycine + H2O <=> Tetrahydrofolate + L-Serine (R00945, EC 2.1.2.1). Catalysed by glycine hydroxymethyltransferase: FSZ17_21990.
2) 5,10-Methylenetetrahydrofolate <=> 5,10-Methenyltetrahydrofolate. Reaction R01220.
3) 5,10-Methenyltetrahydrofolate <=> 10-Formyltetrahydrofolate. Reaction R01655.
4) 10-Formyltetrahydrofolate <=> Tetrahydrofolate. Tetrahydrofolate + Formate + ATP <=> ADP + Orthophosphate + 10-Formyltetrahydrofolate (R00943, EC 6.3.4.3). Catalysed by formate--tetrahydrofolate ligase: FSZ17_14495.

## Further reactions
- 5-Methyltetrahydrofolate <=> Tetrahydrofolate. 5-Methyltetrahydrofolate + L-Homocysteine <=> Tetrahydrofolate + L-Methionine (R00946, EC 2.1.1.13). Catalysed by 5-methyltetrahydrofolate--homocysteine methyltransferase: metH (FSZ17_11830).
- Tetrahydrofolate <=> 5,10-Methylenetetrahydrofolate. [Protein]-S8-aminomethyldihydrolipoyllysine + Tetrahydrofolate <=> Dihydrolipoylprotein + 5,10-Methylenetetrahydrofolate + Ammonia (R04125, EC 2.1.2.10). Catalysed by glycine cleavage system T protein (aminomethyltransferase): gcvT (FSZ17_15910).
- 5,10-Methenyltetrahydrofolate => Folinic acid. Folinic acid <=> 5,10-Methenyltetrahydrofolate + H2O (R02300, EC 2.1.2.10). Catalysed by glycine cleavage system T protein (aminomethyltransferase): gcvT.
- 5,10-Methenyltetrahydrofolate => Tetrahydrofolate. 5'-Phosphoribosylglycinamide + 5,10-Methenyltetrahydrofolate + H2O <=> 5'-Phosphoribosyl-N-formylglycinamide + Tetrahydrofolate (R04326, EC 2.1.2.2). Catalysed by phosphoribosylglycinamide formyltransferase 1: purN (FSZ17_03765).
- 10-Formyltetrahydrofolate => Tetrahydrofolate. 10-Formyltetrahydrofolate + H2O <=> Formate + Tetrahydrofolate (R00944, EC 3.5.1.10). Catalysed by formyltetrahydrofolate deformylase: purU (FSZ17_04355).
- 10-Formyltetrahydrofolate <=> Tetrahydrofolate. 10-Formyltetrahydrofolate + 5'-Phosphoribosylglycinamide <=> Tetrahydrofolate + 5'-Phosphoribosyl-N-formylglycinamide (R04325, EC 2.1.2.2). Catalysed by phosphoribosylglycinamide formyltransferase 1: purN.
- 10-Formyltetrahydrofolate <=> Tetrahydrofolate. 10-Formyltetrahydrofolate + 1-(5'-Phosphoribosyl)-5-amino-4-imidazolecarboxamide <=> Tetrahydrofolate + 1-(5'-Phosphoribosyl)-5-formamido-4-imidazolecarboxamide (R04560, EC 2.1.2.3). Catalysed by phosphoribosylaminoimidazolecarboxamide formyltransferase / IMP cyclohydrolase: purH (FSZ17_03770).

## Other genes on the map
- lpdA (FSZ17_09020): dihydrolipoyl dehydrogenase [K00382; EC 1.8.1.4]
- lpdA (FSZ17_10735): dihydrolipoyl dehydrogenase [K00382; EC 1.8.1.4]
- lpdA (FSZ17_15620): dihydrolipoyl dehydrogenase [K00382; EC 1.8.1.4]
- lpdA (FSZ17_22865): dihydrolipoyl dehydrogenase [K00382; EC 1.8.1.4]
- gcvH (FSZ17_19360): glycine cleavage system H protein [K02437]

The pathway described above: One carbon pool by folate - Cytobacillus dafuensis
KEGG pathway bda00670
Class: Metabolism > Metabolism of cofactors and vitamins
